EMBL GEMs Alteromonas macleodii ATCC 27126: Arginine and proline metabolism
Organism: Alteromonas macleodii ATCC 27126
28 reactions and 26 genes.
The model file names no subsystems; reactions are grouped by the subsystem or pathway that their identifiers have in BiGG, VMH, KEGG or MetaCyc, so a group may be only a fragment of its pathway.

reaction | equation | compartment | EC | gene rule | PMID
Acetylglutamate kinase | N-Acetyl-L-glutamate + ATP -> N-Acetyl-L-glutamyl 5-phosphate + ADP | cytosol | 2.7.2.8 | argB [WP_014948052_1] | -
N-acetyl-g-glutamyl-phosphate reductase | N-Acetyl-L-glutamate 5-semialdehyde + Nicotinamide adenine dinucleotide phosphate + Phosphate <-> N-Acetyl-L-glutamyl 5-phosphate + H+ + Nicotinamide adenine dinucleotide phosphate - reduced | cytosol | 1.2.1.38 | argC [WP_014948053_1] | -
Acetylornithine transaminase | N2-Acetyl-L-ornithine + 2-Oxoglutarate <-> N-Acetyl-L-glutamate 5-semialdehyde + L-Glutamate | cytosol | 2.6.1.11 | VYL93_RS10615 [WP_014948021_1] | -
Glutamate 5-kinase | ATP + L-Glutamate -> ADP + L-Glutamate 5-phosphate | cytosol | 2.7.2.11 | proB [WP_014951417_1] | -
Glutamate-5-semialdehyde dehydrogenase | L-Glutamate 5-phosphate + H+ + Nicotinamide adenine dinucleotide phosphate - reduced -> L-Glutamate 5-semialdehyde + Nicotinamide adenine dinucleotide phosphate + Phosphate | cytosol | 1.2.1.41 | VYL93_RS03400 [WP_014949382_1] | -
L-glutamate 5-semialdehyde dehydratase (spontaneous) | L-Glutamate 5-semialdehyde -> 1-Pyrroline-5-carboxylate + H+ + H2O | cytosol | - | none (spontaneous) | -
1-pyrroline-5-carboxylate dehydrogenase | 1-Pyrroline-5-carboxylate + 2 H2O + Nicotinamide adenine dinucleotide -> L-Glutamate + H+ + Nicotinamide adenine dinucleotide - reduced | cytosol | 1.5.1.12 | putA [WP_014948170_1] | -
Pyrroline-5-carboxylate reductase | 1-Pyrroline-5-carboxylate + 2 H+ + Nicotinamide adenine dinucleotide phosphate - reduced -> Nicotinamide adenine dinucleotide phosphate + L-Proline | cytosol | 1.5.1.2 | proC [WP_014950466_1] | -
Proline dehydrogenase | Flavin adenine dinucleotide oxidized + L-Proline -> 1-Pyrroline-5-carboxylate + Flavin adenine dinucleotide reduced + H+ | cytosol | 1.5.99.8 | putA [WP_014948170_1] | -
Aminopeptidase (pro-gly) | H2O + L-Prolinylglycine -> Glycine + L-Proline | cytosol | - | pepN [WP_014949546_1] or pepA [WP_014950602_1] or pepB [WP_014950995_1] | -
Carbamoyl-phosphate synthase (glutamine-hydrolysing) | 2 ATP + L-Glutamine + H2O + Bicarbonate -> 2 ADP + Carbamoyl phosphate + L-Glutamate + 2 H+ + Phosphate | cytosol | 6.3.5.5 | carA [WP_014948979_1] or WP_014948980.1 or (carA [WP_014948979_1] and WP_014948980.1) | -
Ornithine carbamoyltransferase | Carbamoyl phosphate + Ornithine <-> L-Citrulline + H+ + Phosphate | cytosol | 2.1.3.3 | VYL93_RS10460 [WP_014948051_1] | -
Argininosuccinate synthase | L-Aspartate + ATP + L-Citrulline -> AMP + N(omega)-(L-Arginino)succinate + H+ + Diphosphate | cytosol | 6.3.4.5 | argH [WP_014948049_1] or VYL93_RS10465 [WP_014948050_1] | -
Argininosuccinate lyase | N(omega)-(L-Arginino)succinate <-> L-Arginine + Fumarate | cytosol | 4.3.2.1 | argH [WP_014948049_1] | -
Arginine decarboxylase | L-Arginine + H+ -> Agmatine + CO2 | cytosol | 4.1.1.19 | VYL93_RS18605 [WP_014950275_1] or speA [WP_014951242_1] | -
Arginine succinyltransferase | L-Arginine + Succinyl-CoA -> Coenzyme A + H+ + N2-Succinyl-L-arginine | cytosol | 2.3.1.109 | astA [WP_014948020_1] or ctlX [WP_014949920_1] | -
Succinylarginine dihydrolase | 2 H+ + 2 H2O + N2-Succinyl-L-arginine -> CO2 + 2 Ammonium + N2-Succinyl-L-ornithine | cytosol | 3.5.3.23 | VYL93_RS10615 [WP_014948021_1] or astB [WP_014949189_1] | -
Succinylornithine transaminase | 2-Oxoglutarate + N2-Succinyl-L-ornithine -> L-Glutamate + N2-Succinyl-L-glutamate 5-semialdehyde | cytosol | 2.6.1.81 | VYL93_RS10615 [WP_014948021_1] | -
Succinylglutamic semialdehyde dehydrogenase | H2O + Nicotinamide adenine dinucleotide + N2-Succinyl-L-glutamate 5-semialdehyde -> 2 H+ + Nicotinamide adenine dinucleotide - reduced + N2-Succinyl-L-glutamate | cytosol | 1.2.1.71 | astD [WP_014948019_1] | -
Succinylglutamate desuccinylase | H2O + N2-Succinyl-L-glutamate -> L-Glutamate + Succinate | cytosol | 3.5.1.96 | astE [WP_014949038_1] | -
Ornithine Decarboxylase | H+ + Ornithine -> CO2 + Putrescine | cytosol | 4.1.1.17 | VYL93_RS18605 [WP_014950275_1] | -
Putrescine Transaminase | 2-Oxoglutarate + Putrescine -> 4-Aminobutanal + L-Glutamate | cytosol | 2.6.1.82 | - | -
Aminobutyraldehyde dehydrogenase | 4-Aminobutanal + H2O + Nicotinamide adenine dinucleotide -> 4-Aminobutanoate + 2 H+ + Nicotinamide adenine dinucleotide - reduced | cytosol | 1.2.1.3 | VYL93_RS10145 [WP_014948110_1] | -
4-aminobutyrate transaminase | 4-Aminobutanoate + 2-Oxoglutarate -> L-Glutamate + Succinic semialdehyde | cytosol | 2.6.1.19 | - | -
Succinate-semialdehyde dehydrogenase (NAD) | H2O + Nicotinamide adenine dinucleotide + Succinic semialdehyde -> 2 H+ + Nicotinamide adenine dinucleotide - reduced + Succinate | cytosol | 1.2.1.24 | VYL93_RS14330 [WP_014951083_1] or VYL93_RS13100 [WP_014951319_1] | -
Succinate-semialdehyde dehydrogenase (NADP) | H2O + Nicotinamide adenine dinucleotide phosphate + Succinic semialdehyde -> 2 H+ + Nicotinamide adenine dinucleotide phosphate - reduced + Succinate | cytosol | 1.2.1.79 | VYL93_RS14330 [WP_014951083_1] or VYL93_RS13100 [WP_014951319_1] | -
Glutathionylspermidine amidase | Glutathionylspermidine + H2O -> Reduced glutathione + Spermidine | cytosol | 3.5.1.-, 3.5.1.78 | VYL93_RS18985 [WP_014950198_1] | -
Glutathionylspermidine synthetase | ATP + Reduced glutathione + Spermidine -> ADP + Glutathionylspermidine + H+ + Phosphate | cytosol | 6.3.1.8, 6.3.1.9 | VYL93_RS18985 [WP_014950198_1] | -

Genes: VYL93_RS10145, argB, VYL93_RS10615, argC, pepN, pepA, pepB, VYL93_RS18605, speA, argH, VYL93_RS10465, astA, ctlX, carA, WP_014948980.1, VYL93_RS03400, proB, VYL93_RS18985, VYL93_RS10460, putA, proC, astB, astE, astD, VYL93_RS14330, VYL93_RS13100